MapMan bin: Cell cycle organisation > organelle division > plastid division > peptidoglycan system > GlcNAc:UDP-N-acetylmuramic acid pentapeptide-PP-undecaprenol formation
Species: Miscanthus sinensis
Database: MapMan bin assignment (PLAZA 5.0)
Identifier: 13.6.1.8.3
Parent bin: Cell cycle organisation > organelle division > plastid division > peptidoglycan system
Child terms with annotated genes: Cell cycle organisation > organelle division > plastid division > peptidoglycan system > GlcNAc:UDP-N-acetylmuramic acid pentapeptide-PP-undecaprenol formation > enzyme MraY (2); Cell cycle organisation > organelle division > plastid division > peptidoglycan system > GlcNAc:UDP-N-acetylmuramic acid pentapeptide-PP-undecaprenol formation > enzyme MurG (1)

Cell cycle organisation > organelle division > plastid division > peptidoglycan system > GlcNAc:UDP-N-acetylmuramic acid pentapeptide-PP-undecaprenol formation > enzyme MraY (2):
- Misin06G016900
- Misin05G025800

Cell cycle organisation > organelle division > plastid division > peptidoglycan system > GlcNAc:UDP-N-acetylmuramic acid pentapeptide-PP-undecaprenol formation > enzyme MurG (1):
- Misin05G160900
